EMBL GEMs Dactylosporangium aurantiacum NRRL B 8018, a genome-scale metabolic model of Dactylosporangium aurantiacum NRRL B 8018: subsystems with one or two reactions
The model file names no subsystems; reactions are grouped by the subsystem or pathway that their identifiers have in BiGG, VMH, KEGG or MetaCyc, so a group may be only a fragment of its pathway.

Glycolysis
- ATP + 2 H+ + 2-Dehydro-D-gluconate -> ADP + 6-Phospho-2-dehydro-D-gluconate in the cytosol. Dehydrogluconokinase (EC 2.7.1.13), encoded by WP_033360751.1.
- NADPH + 6-Phospho-2-dehydro-D-gluconate <-> 6-Phospho-D-gluconate + 2 H+ + NADP+ in the cytosol. Phosphogluconate 2 dehydrogenase (EC 1.1.1.43), encoded by WP_033361781.1.

Ubiquinone and other terpenoid-quinone biosynthesis
- 2-Oxoglutarate + H+ + Isochorismate -> 2-Succinyl-6-hydroxy-2,4-cyclohexadiene-1-carboxylate + CO2 + Pyruvate in the cytosol. 2 succinyl 6 hydroxy 2 4 cyclohexadiene 1 carboxylate synthase (EC 2.2.1.9, 2.5.1.64, 4.1.1.71), no gene assigned.

Benzoate degradation
- CoA + 3-Oxoadipyl-CoA -> Acetyl-CoA + Succinyl-CoA in the cytosol. 3-oxoadipyl-CoA thiolase (EC 2.3.1.174), encoded by WP_033358428.1.

Aminosugars metabolism
- N-Acetyl-D-glucosamine 6-phosphate <-> N-Acetyl-D-glucosamine 1-phosphate in the cytosol. Phosphoacetylglucosamine mutase (EC 5.4.2.3), encoded by WP_033357634.1.

Vitamins & Cofactor Biosynthesis
- Acyl carrier protein + H2O -> Apoprotein + H+ + Pantetheine 4'-phosphate in the cytosol. [acyl-carrier-protein] phosphodiesterase (EC 3.1.4.14), encoded by WP_033361341.1.

Nucleotides
- DAMP + DATP <-> 2 DADP in the cytosol. Adenylate kinase (d form), encoded by WP_033357649.1.
- ATP + H+ + Sulfate -> Adenosine 5'-phosphosulfate + Diphosphate in the cytosol. Sulfate adenylyltransferase (EC 2.7.7.4), encoded by WP_033358317.1 and WP_033358318.1.

Purine synthesis
- Adenosine + GTP -> AMP + GDP + H+ in the cytosol. Adenosine kinase, encoded by WP_033362504.1.
- Adenosine + DGTP -> AMP + DGDP + H+ in the cytosol. Adenosine kinase, encoded by WP_033362504.1.

Transport of unknown mechanism
- Acetamide [extracellular space] <-> Acetamide [cytosol]. Acetamide transport, extracellular, no gene assigned.

Thiamine metabolism
- 5-amino-1-(5-phospho-D-ribosyl)imidazole + 2 H+ -> 4-Amino-5-hydroxymethyl-2-methylpyrimidine + Glycolaldehyde + Phosphate in the cytosol. 4 amino 5 hydroxymethyl 2 methylpyrimidine synthetase, encoded by WP_033356572.1.

Coenzymes and prosthetic groups
- 5-amino-1-(5-phospho-D-ribosyl)imidazole + H2O -> 4-Amino-5-hydroxymethyl-2-methylpyrimidine + Glycolaldehyde + 0.5 O2 + Phosphate in the cytosol. 4 amino 5 hydroxymethyl 2 methylpyrimidine synthetase, encoded by WP_033356572.1.

IMP Biosynthesis
- 5-amino-1-(5-phospho-D-ribosyl)imidazole + CO2 <-> 5-amino-1-(5-phospho-D-ribosyl)imidazole-4-carboxylate + H+ in the cytosol. Phosphoribosylaminoimidazole carboxylase (EC 4.1.1.21), encoded by (WP_033357534.1 and WP_033364631.1) or (WP_033357534.1 and WP_052386280.1).

Glycerolipid metabolism
- D-Glyceraldehyde + H+ + NADPH -> Glycerol + NADP+ in the cytosol. Alcohol dehydrogenase  glycerol  NADP (EC 1.1.1.72), encoded by WP_033362445.1 or WP_033363270.1 or WP_033364384.1.
- D-Glyceraldehyde + H2O + NAD+ -> (R)-Glycerate + 2 H+ + NADH in the cytosol. D-Glyceraldehyde dehydrogenase (EC 1.2.1.3), encoded by WP_033358342.1.

Ubiquinone Biosynthesis
- 2-Demethylmenaquinone 8 + S-Adenosyl-L-methionine + H+ -> S-Adenosyl-L-homocysteine + Menaquinol 8 in the cytosol. S-adenosylmethione:2-demthylmenaquinone methyltransferase (menaquinone 8), encoded by WP_033363268.1.

Starch metabolism
- 199 H2O + Amylose (n=300 repeat units, alpha-1,4-glc) -> 100 D-Glucose + 100 Maltose in the extracellular space. Amylose hydrolysis by alpha-1,4-amylase, encoded by WP_033362968.1.

Alternate Carbon and Nitrogen source, Amines and Polyamines Metabolism
- Betaine aldehyde + H2O + NADP+ -> Glycine betaine + 2 H+ + NADPH in the cytosol. Betaine-aldehyde dehydrogenase (EC 1.2.1.8), encoded by WP_081970581.1.

Cellulose Metabolism
- Phosphate + Cellobiose <-> D-Glucose 1-phosphate + D-Glucose in the cytosol. Cellobiose phosphorylase (EC 2.4.1.20), encoded by WP_033358014.1.
- 124 H2O + Celluose (n=500 repeating units, beta-1,4 glc) -> 125 Cellulose (n=4 repeating units) in the extracellular space. Endoglucanase (beta-1,4 glc) (extracellular), encoded by WP_033358779.1.

Other function
- Choline + FAD -> Betaine aldehyde + FADH2 in the cytosol. Choline dehydrogenase  FAD dependent (EC 1.1.99.1), encoded by WP_033361683.1.

Methanogenesis
- H2O + 2 Ferredoxin (oxidized) 2[4Fe-4S] + Carbon monoxide -> CO2 + 2 H+ + 2 Ferredoxin (reduced) 2[4Fe-4S] in the cytosol. CODH2r, encoded by WP_033364883.1 and WP_033364884.1 and WP_033364885.1.

cyanophycin metabolism
- 2 H2O + Cyanophycin (multi-Larginyl-poli [L--aspartic acid]) polimer (n+2) -> L-Arginine + L-Aspartate + Cyanophycin (multi-Larginyl-poli [L--aspartic acid]) polimer (n) in the cytosol. Cyanophycinase, encoded by WP_033365834.1.
- L-Arginine + L-Aspartate + 2 ATP + Cyanophycin (multi-Larginyl-poli [L--aspartic acid]) polimer (n) -> 2 ADP + 2 H+ + 2 Phosphate + Cyanophycin (multi-Larginyl-poli [L--aspartic acid]) polimer (n+2) in the cytosol. Cyanophycin sinthetase, encoded by WP_033365833.1.

Pyrimidine metabolism
- CTP + H+ + H2O -> Ammonium + UTP in the cytosol. DCTP deaminase (EC 3.5.4.13), encoded by WP_033359867.1.

Purine metabolism
- ATP + Deoxyguanosine -> ADP + DGMP + H+ in the cytosol. Deoxyguanosine kinase (EC 2.7.1.113, 2.7.1.145, 2.7.1.74), no gene assigned.
- ATP + IDP -> ADP + ITP in the cytosol. Nucleoside diphosphate kinase  ATPIDP (EC 2.7.4.6), encoded by WP_081971641.1.

Folate biosynthesis
- Dihydroneopterin -> Glycolaldehyde + 2 Amino 4 hydroxy 6 hydroxymethyl 7 8 dihydropteridine in the cytosol. Dihydroneopterin aldolase, no gene assigned.
- Chorismate + Ammonium -> 4-amino-4-deoxychorismate + H2O in the cytosol. PABB (EC 2.6.1.85), encoded by WP_033357332.1.

UTP/CTP de novo Synthesis
- (S)-Dihydroorotate + Menaquinone 6 <-> Orotate + Menaquinol 6 in the cytosol. DHORD3 (EC 1.3.3.1), encoded by WP_033356841.1.

Phenylacetyl-CoA pathway
- CoA + 2 H2O + 1,2-Dihydroxy-1,2-dihydrophenylacetyl-CoA -> (3S)-3-Hydroxyadipyl-CoA + Acetyl-CoA + H+ + H2 in the cytosol. 1,2-Dihydroxy-1,2-dihydrophenylacetyl-CoA Hydratase/Isomerase/Ketothiolase complex, encoded by WP_033358428.1 and WP_033362237.1 and WP_033365253.1.

Riboflavin metabolism
- GTP + 3 H2O -> Formate + 2 H+ + Diphosphate + 2 5 Diamino 6 hydroxy 4 5 phosphoribosylamino pyrimidine in the cytosol. GTP cyclohydrolase II, encoded by WP_033356857.1 or WP_033359105.1 or WP_052387445.1.
- H+ + H2O + 2 5 Diamino 6 hydroxy 4 5 phosphoribosylamino pyrimidine -> 5-Amino-6-(5'-phosphoribosylamino)uracil + Ammonium in the cytosol. Diaminohydroxyphosphoribosylaminopyrimidine deaminase, encoded by WP_033356855.1.

Methane metabolism
- Formate + NAD+ -> CO2 + NADH in the cytosol. Formate dehydrogenase (EC 1.2.1.2), encoded by WP_081970822.1 and WP_081970982.1.

Wood Ljungadhl Pathway
- CO2 + H+ + Ferredoxin (reduced form 4:2) -> Formate + Ferredoxin (oxidized form 4:2) in the cytosol. Formate Dehydrogenase(Ferredoxin dependent), encoded by WP_033360078.1.

Iron uptake and metabolism
- 2 Flavodoxin semi oxidized + NADPH -> 2 Flavodoxin reduced + H+ + NADP+ in the cytosol. Flavodoxin reductase (NADPH), no gene assigned.

Photosynthesis
- H+ + NADP+ + 2 Reduced ferredoxin <-> NADPH + 2 Oxidized ferredoxin in the cytosol. Ferredoxin---NADP+ reductase (EC 1.18.1.2), no gene assigned.

Respiratory chain
- NADP+ + Reduced ferredoxin <-> H+ + NADPH + Oxidized ferredoxin in the cytosol. FRDO (EC 1.18.1.2), encoded by WP_033362247.1 and WP_033362248.1.

One carbon pool by folate
- 5,6,7,8-Tetrahydrofolate + S Aminomethyldihydrolipoylprotein -> 5,10-Methylenetetrahydrofolate + Ammonium + Dihydrolipolprotein in the cytosol. Glycine cleavage complex (EC 2.1.2.10), encoded by WP_033358801.1 or WP_033362494.1.

DGLU transport
- H+ [extracellular space] + D-Glutamate [extracellular space] -> D-Glutamate [cytosol] + H+ [cytosol]. D glutamate transport in via proton symport, no gene assigned.

Glyoxylate and dicarboxylate metabolism
- Glycolate + O2 -> Glyoxylate + Hydrogen peroxide in the cytosol. Glycolate oxidase (EC 1.1.3.15), encoded by WP_033363554.1 or WP_033366747.1 or (WP_033361211.1 and WP_033361212.1 and WP_033361213.1).
- Glyoxylate + H2O + NAD+ -> 2 H+ + NADH + Oxalate in the cytosol. Glyoxylate oxidase, encoded by WP_033358342.1.

Glycogen Metabolism
- 1124 H2O + Glycogen (n=1500 repeat units) (glc alpha 1,4/6 glc) -> 750 D-Glucose + 375 Maltose in the extracellular space. Glycogen hydrolysis by samylases, encoded by WP_033362968.1.

Terpenoid backbone biosynthesis
- Hydroxymethylglutaryl CoA -> Acetoacetate + Acetyl-CoA in the cytosol. Hydroxymethylglutaryl-CoA lyase (EC 4.1.3.4), encoded by WP_033359897.1.

Citrate cycle (TCA cycle)
- Isocitrate + NAD+ <-> 2-Oxoglutarate + CO2 + NADH in the cytosol. Isocitrate dehydrogenase (NAD) (EC 1.1.1.41), encoded by WP_081971562.1.

Fatty acid elongation
- Acetyl-CoA + 20 H+ + 7 Malonyl-CoA + 14 NADPH -> 7 CO2 + 8 CoA + 6 H2O + Hexadecanoate (n-C16:0) + 14 NADP+ in the cytosol. B-ketoacyl synthetase (palmitate, n-C16:0) (EC 2.3.1.85), encoded by WP_033360464.1 and WP_033361527.1.

Channel-type facilitator
- Potassium [cytosol] + H+ [extracellular space] -> H+ [cytosol] + Potassium [extracellular space]. Potassium transport out via proton antiport, encoded by WP_033358888.1.
- Nitrite [cytosol] -> Nitrite [extracellular space]. Nitrite transport, extracellular, encoded by WP_033357636.1.

Anaplerotic Pathway
- Menaquinol 8 + 2 Pyruvate + Dihydrolipoyl carrier protein LarG <-> 2 D-Lactate + Menaquinone 8 + Lipoyl carrier protein LarG in the cytosol. Lactate dehydrogenase, no gene assigned.

Laminarine Metabolism
- H2O + Laminaribiose -> 2 D-Glucose in the cytosol. Laminaribiase, encoded by WP_033367034.1 or WP_081971437.1.
- 14 H2O + Laminarin (n=30 repeat units, beta -1,3 glc) -> 15 Laminaribiose in the extracellular space. Laminarinase (extracellular), encoded by WP_033363790.1.

Inositol phosphate metabolism
- D-Glucose 6-phosphate -> 1D-myo-Inositol 1-phosphate in the cytosol. Myo Inositol 1 phosphate synthase (EC 5.5.1.4), encoded by WP_033360026.1.

1 2 Propanediol Catabolism
- CoA + NAD+ + Propanal <-> H+ + NADH + Propanoyl-CoA in the cytosol. Methylmalonate-semialdehyde dehydrogenase (propanol) (EC 1.2.1.87), encoded by WP_033361087.1.

Inositol Metabolism
- CoA + Malonate semialdehyde + NAD+ -> Acetyl-CoA + CO2 + NADH in the cytosol. Methylmalonate-semialdehyde dehydrogenase (malonic semialdehyde) (EC 1.2.1.27), encoded by WP_033361087.1.

Sugar Metabolism
- Maltoheptaose -> Maltooligosyltrehalose in the cytosol. MOTS, encoded by WP_033358830.1.
- H2O + Maltooligosyltrehalose -> Maltopentaose + Trehalose in the cytosol. MOTH, encoded by WP_033358831.1.

NAD Metabolism
- ATP + Deamino-NAD+ + L-Glutamine + H2O -> AMP + L-Glutamate + H+ + NAD+ + Diphosphate in the cytosol. Nicotinate-mononucleotide adenylyltransferase (EC 6.3.5.1), encoded by WP_033362479.1.
- Phosphate + N Ribosylnicotinamide C11H15N2O5 <-> H+ + Nicotinamide + Alpha-D-Ribose 1-phosphate in the cytosol. Purine nucleoside phosphorylase (EC 2.4.2.1), encoded by WP_033364943.1.

Nicotinate and nicotinamide metabolism
- H+ + Nicotinate + 5-Phospho-alpha-D-ribose 1-diphosphate -> Nicotinate D-ribonucleotide + Diphosphate in the cytosol. NAPRTase (EC 2.4.2.11), encoded by WP_033362046.1.

Other
- H+ + Ammonia <-> Ammonium in the cytosol. Ammomnium proton dissociation, spontaneous (no gene).

Biomass and maintenance functions
- ATP + H2O -> ADP + H+ + Phosphate in the cytosol. Nucleoside-triphosphatase (ATP) (EC 3.6.4.9), encoded by WP_033359799.1 or WP_033359969.1 or WP_081970607.1 or WP_081971387.1.
- ATP + H2O -> ADP + H+ + Phosphate in the cytosol. ATP maintenance requirement (EC 3.6.1.15, 3.6.1.3, 3.6.1.5), spontaneous (no gene).

Gluconeogenesis
- H+ + Pyruvate + Lipoamide -> CO2 + S-Acetyldihydrolipoamide in the cytosol. Pyruvate dehydrogenase (lipoamide) (EC 1.2.4.1), encoded by WP_033362553.1 or (WP_033359845.1 and WP_033360468.1).
- CoA + S-Acetyldihydrolipoamide <-> Acetyl-CoA + Dihydrolipoamide in the cytosol. Pyruvate dehydrogenase (dihydrolipoamide) reversible (EC 2.3.1.12), encoded by WP_033359846.1 or WP_033362044.1.

Phenylalanine metabolism
- H2 + O2 + Phenylacetyl-CoA -> 1,2-Dihydroxy-1,2-dihydrophenylacetyl-CoA in the cytosol. Phenylacetyl-CoA oxygenase/reductase, encoded by WP_033363272.1 and WP_033363273.1 and WP_033363274.1 and WP_033363275.1 and WP_033363354.1.

Respiration
- ATP + Diphosphate -> ADP + Inorganic triphosphate in the cytosol. Polyphosphate kinase, encoded by WP_033357090.1 or WP_081970431.1.
- ATP + Phosphate -> ADP + Diphosphate in the cytosol. Polyphosphate kinase, encoded by WP_033357090.1.

CoA Biosynthesis
- D-4'-Phosphopantothenate + ATP + L-Cysteine -> N-((R)-4-Phosphopantothenoyl)-L-cysteine + AMP + H+ + Diphosphate in the cytosol. 4'-Phosphopantothenate:L-cysteine ligase (EC 6.3.2.5), encoded by WP_033356844.1.

Vitamin B6 metabolism
- O2 + Pyridoxine -> Hydrogen peroxide + Pyridoxal in the cytosol. Pyridoxine oxidase (EC 1.4.3.5), encoded by WP_033365030.1.

Pyridoxine Metabolism
- 2 Hydrogen peroxide + Pyridoxamine -> 2 H2O + Ammonium + 0.5 O2 + Pyridoxal in the cytosol. Pyridoxal oxidase (EC 1.4.3.5), encoded by WP_033365030.1.

Alternate Carbon source
- H2O + Raffinose -> D-Fructose + Melibiose in the periplasm. Raffinose hydrolase (EC 3.2.1.26), no gene assigned.

Secondary transporters
- H+ [extracellular space] + D-Sorbitol [extracellular space] -> H+ [cytosol] + D-Sorbitol [cytosol]. D sorbitol transport in via proton symport, no gene assigned.

Cofactor Metabolism
- Fe2+ + Sirohydrochlorin 2 -> 2 H+ + Siroheme in the cytosol. SHCHF2, encoded by WP_033364095.1.

Glycogen and sucrose metabolism
- D-Fructose 6-phosphate + UDPglucose -> H+ + Sucrose 6-phosphate + UDP in the cytosol. Sucrose phosphate synthase (EC 2.4.1.14), encoded by WP_081971102.1.

Oxidoreduction of electron transfer metabolites
- H+ + NADPH + Succinyl-CoA <-> CoA + NADP+ + Succinic semialdehyde in the cytosol. Succinyl-coA reductase (NADPH) (EC 1.2.1.76), encoded by WP_033361684.1.

Cofactor and Prosthetic Group Metabolism
- Hydrogen peroxide + Reduced thioredoxin -> 2 H2O + Oxidized thioredoxin in the cytosol. Hydrogen peroxide reductase (thioredoxin) (EC 1.11.1.16), encoded by WP_033357814.1 or (WP_033359171.1 and WP_033365946.1) or (WP_033365131.1 and WP_033365946.1).

Tryptophan metabolism
- 2-Oxoglutarate + L-Tryptophan <-> L-Glutamate + Indolepyruvate in the cytosol. Tryptophan transaminase (EC 2.6.1.27), encoded by WP_033367251.1 or WP_052387362.1.

Aminosugar metabolism
- H2O + UDP-N-acetyl-D-glucosamine -> N-Acetyl-D-mannosamine + H+ + UDP in the cytosol. UDP-N-acetyl-D-glucosamine 2-epimerase (Hydrolysis) (EC 5.1.3.7), encoded by WP_033363374.1.

Transport, ABC system
- ATP [cytosol] + H2O [cytosol] + Urea [periplasm] -> ADP [cytosol] + H+ [cytosol] + Phosphate [cytosol] + Urea [cytosol]. Urea transport via ABC system (periplasm), encoded by WP_033357152.1 and WP_033357153.1 and WP_033357155.1 and WP_052386057.1 and WP_081970260.1.

Aromatic Compounds Degradation, Toluene Pathway
- H+ + NADH + O2 + Toluene -> H2O + NAD+ + Benzyl alcohol in the cytosol. Toluene monooxygenase  pWW0 (EC 1.14.13, 1.14.13.), encoded by WP_033364995.1 and WP_033366582.1.